MapMan bin: Phytohormone action > salicylic acid > perception and signal transduction > receptor protein (NPR3/4)
Species: Triticum dicoccoides
Database: MapMan bin assignment (PLAZA 5.0)
Identifier: 11.8.2.1
Parent bin: Phytohormone action > salicylic acid > perception and signal transduction

Genes assigned to this bin (2):
- LOC119269122 (BTB/POZ domain and ankyrin repeat-containing protein NPR2-like)
- LOC119277113 (BTB/POZ domain and ankyrin repeat-containing protein NPR2-like)
